beta-Alanine metabolism - Phytobacter sp. MRY16-398
KEGG pathway mety00410
Organism: Phytobacter sp. MRY16-398 (Prokaryotes > Bacteria > Enterobacteria > Phytobacter)
Derived from the reference map by orthology, which does not show that the pathway is active here.
Class: Metabolism > Metabolism of other amino acids

## Pyrimidine degradation, uracil => beta-alanine, thymine => 3-aminoisobutanoate (module M00046, complete in this genome)
1) Uracil <=> 5,6-Dihydrouracil. 5,6-Dihydrouracil + NAD+ <=> Uracil + NADH + H+ (R00977, EC 1.3.1.1). Catalysed by dihydropyrimidine dehydrogenase (NAD+) subunit PreT: gltB2 (MRY16398_42170); dihydropyrimidine dehydrogenase (NAD+) subunit PreA: MRY16398_42180.
2) 5,6-Dihydrouracil <=> 3-Ureidopropionate. 5,6-Dihydrouracil + H2O <=> 3-Ureidopropionate (R02269, EC 3.5.2.2). Catalysed by dihydropyrimidinase: dht (MRY16398_42190).
3) 3-Ureidopropionate <=> beta-Alanine. 3-Ureidopropionate + H2O <=> beta-Alanine + CO2 + Ammonia (R00905, EC 3.5.1.6). Catalysed by beta-ureidopropionase / N-carbamoyl-L-amino-acid hydrolase: MRY16398_42200, MRY16398_28700, MRY16398_37990.
4) New starting compound: Thymine => (R)-5,6-Dihydrothymine. (R)-5,6-Dihydrothymine + NAD+ <=> Thymine + NADH + H+ (R11026, EC 1.3.1.1). Catalysed by dihydropyrimidine dehydrogenase (NAD+) subunit PreT: gltB2; dihydropyrimidine dehydrogenase (NAD+) subunit PreA: MRY16398_42180.
5) (R)-5,6-Dihydrothymine => (R)-3-Ureidoisobutyrate. (R)-5,6-Dihydrothymine + H2O <=> (R)-3-Ureidoisobutyrate (R03055, EC 3.5.2.2). Catalysed by dihydropyrimidinase: dht.
6) (R)-3-Ureidoisobutyrate => (R)-3-Amino-2-methylpropanoate. (R)-3-Ureidoisobutyrate + H2O <=> (R)-3-Amino-2-methylpropanoate + CO2 + Ammonia (R04666, EC 3.5.1.6). Catalysed by beta-ureidopropionase / N-carbamoyl-L-amino-acid hydrolase: MRY16398_42200, MRY16398_28700, MRY16398_37990.

## Further reactions
- Propenoyl-CoA <=> 3-Hydroxypropionyl-CoA. 3-Hydroxypropionyl-CoA <=> Propenoyl-CoA + H2O (R03045, EC 4.2.1.17). Catalysed by 3-hydroxyacyl-CoA dehydrogenase / enoyl-CoA hydratase / 3-hydroxybutyryl-CoA epimerase: fadJ (MRY16398_15660); 3-hydroxyacyl-CoA dehydrogenase / enoyl-CoA hydratase / 3-hydroxybutyryl-CoA epimerase / enoyl-CoA isomerase: fadB (MRY16398_53960).
- beta-Alanine <=> 3-Oxopropanoate. beta-Alanine + 2-Oxoglutarate <=> 3-Oxopropanoate + L-Glutamate (R00908, EC 2.6.1.19, 2.6.1.55). Catalysed by 4-aminobutyrate aminotransferase: MRY16398_03430; taurine---2-oxoglutarate transaminase: MRY16398_41750.
- beta-Alanine => Pantothenate. ATP + (R)-Pantoate + beta-Alanine <=> AMP + Diphosphate + Pantothenate (R02473, EC 6.3.2.1). Catalysed by pantoate--beta-alanine ligase: panC (MRY16398_46560).
- L-Aspartate => beta-Alanine. L-Aspartate <=> beta-Alanine + CO2 (R00489, EC 4.1.1.11). Catalysed by aspartate 1-decarboxylase: panD (MRY16398_46570).
- 3-Aminopropanal => beta-Alanine. 3-Aminopropanal + NAD+ + H2O <=> beta-Alanine + NADH + H+ (R00904, EC 1.2.1.3). Catalysed by aldehyde dehydrogenase (NAD+): MRY16398_27620.
- 4-Aminobutyraldehyde => 4-Aminobutanoate. 4-Aminobutyraldehyde + NAD+ + H2O <=> 4-Aminobutanoate + NADH + H+ (R02549, EC 1.2.1.19, 1.2.1.3). Catalysed by aldehyde dehydrogenase (NAD+): MRY16398_27620; aminobutyraldehyde dehydrogenase: prr (MRY16398_29490).

## Modules complete in this genome
- Pyrimidine degradation, uracil => beta-alanine, thymine => 3-aminoisobutanoate (M00046)
